Target: Cuedc2
Organism: Mus musculus (translated from human by orthology)
Evidence: text mining, prediction, high-throughput screens or automatic expansion of pathway diagrams; not curated as such by hand
Identifier: Q9CXX9
Protein name: CUE domain-containing protein 2

Text-mined or predicted regulation:
- Transcription factors without a cited paper, each regulates transcription of Cuedc2: Cebpa, E2f4, Egr1, Ets1, Foxp1, Hnf4a, Mitf, Tfap2c [PAZAR, DoRothEA confidence D]; Lef1 [ReMap, DoRothEA confidence D]; Tcf4, Yy1 [ENCODE-proximal]